EMBL GEMs Brackiella oedipodis DSM 13743: Glycine, serine and threonine metabolism
Organism: Brackiella oedipodis DSM 13743
3 reactions and 1 gene.
The model file names no subsystems; reactions are grouped by the subsystem or pathway that their identifiers have in BiGG, VMH, KEGG or MetaCyc, so a group may be only a fragment of its pathway.

- Betaine aldehyde + H2O + Nicotinamide adenine dinucleotide => Glycine betaine + 2 H+ + Nicotinamide adenine dinucleotide - reduced in the cytosol. Betaine-aldehyde dehydrogenase (EC 1.2.1.8), no gene assigned.
- Nicotinamide adenine dinucleotide + Dihydrolipoyl carrier protein LarG => H+ + Nicotinamide adenine dinucleotide - reduced + Lipoyl carrier protein LarG in the cytosol. Dihydrolipoamide dehydrogenase, no gene assigned.
- L-Serine => H+ + Pyruvate + Ammonia in the cytosol. SER AL (EC 4.3.1.19), encoded by WP_028357675.1.